Organism: Avicennia marina
Source: MapMan bin assignment (PLAZA 5.0)

Asparagine (10):
MSTRG.10525 MSTRG.12682 MSTRG.10959 MSTRG.4494 MSTRG.22250 MSTRG.24341 MSTRG.17883 MSTRG.17628 MSTRG.3780 MSTRG.1688

Acids (46):
MSTRG.10427 MSTRG.10796 MSTRG.10967 MSTRG.11276 MSTRG.13631 MSTRG.13714 MSTRG.14435 MSTRG.15102 MSTRG.15237 MSTRG.1599 MSTRG.18812 MSTRG.19109 MSTRG.19354 MSTRG.20242 MSTRG.20994 MSTRG.2121 MSTRG.21544 MSTRG.21876 MSTRG.22558 MSTRG.23920 MSTRG.24631 MSTRG.25000 MSTRG.25012 MSTRG.25497 MSTRG.26475
MSTRG.26560 MSTRG.27746 MSTRG.27885 MSTRG.2800 MSTRG.3041 MSTRG.3335 MSTRG.462 MSTRG.5338 MSTRG.5405 MSTRG.5432 MSTRG.5692 MSTRG.5927 MSTRG.6793 MSTRG.6831 MSTRG.7308 MSTRG.8183 MSTRG.837 MSTRG.9722 MSTRG.9950 MSTRG.9951 MSTRG.9965

MapMan bin: Amino acid metabolism > biosynthesis > aspartate family
Identifier: 4.1.2
Parent bin: Amino acid metabolism > biosynthesis
Child terms with annotated genes: Amino acid metabolism > biosynthesis > aspartate family > asparagine (10); Amino acid metabolism > biosynthesis > aspartate family > aspartate-derived amino acids (46)
